Organism: Mucilaginibacter frigoritolerans. Proteins placed by automatic annotation (unreviewed entries).

Sub-pathway: thiamine diphosphate from thiamine phosphate
Step 1 of 1: thiamine-phosphate kinase (EC 2.7.4.16). Genes: thiL (JN11_01017, A0A562UCB1)
  thiamine phosphate + ATP = thiamine diphosphate + ADP [RHEA:15913]

Pathway: thiamine diphosphate biosynthesis (cofactor biosynthesis) in Mucilaginibacter frigoritolerans.
